MapMan bin: Vesicle trafficking > exocytic trafficking > secretory vesicle trafficking > membrane trafficking factor (GFS9)
Species: Manihot esculenta
Database: MapMan bin assignment (MapMan store resource 540)
Identifier: 22.4.3.1
Parent bin: Vesicle trafficking > exocytic trafficking > secretory vesicle trafficking

Genes assigned to this bin (2):
- LOC110617572 (protein TRANSPARENT TESTA 9)
- LOC110620806 (protein TRANSPARENT TESTA 9)
